Acetyl-CoA biosynthesis in Levilactobacillus suantsaiihabitans

Class: Metabolic intermediate biosynthesis. Proteins placed by automatic annotation (unreviewed entries).

Sub-pathway: acetyl-CoA from acetate
Step 1 of 2: acetate kinase (EC 2.7.2.1). Genes: ackA (EGT51_05370, A0A4Z0JCK1), ackA (EGT51_02345, A0A4Z0JDK2)
  acetate + ATP = acetyl phosphate + ADP [RHEA:11352]
